Valine, leucine and isoleucine biosynthesis - Chlorobaculum limnaeum
KEGG pathway clz00290
Organism: Chlorobaculum limnaeum (Prokaryotes > Bacteria > Chlorobiota > Chlorobaculum)
The steps and any description are KEGG's general ones. This genome's genes are matched to them by orthology.
Class: Metabolism > Amino acid metabolism

[Valine/isoleucine biosynthesis, pyruvate => valine / 2-oxobutanoate => isoleucine (module M00019, complete in this genome)]
(1) Pyruvate => (S)-2-Acetolactate. (S)-2-Acetolactate + CO2 <=> 2 Pyruvate (R00226, EC 2.2.1.6). Catalysed by acetolactate synthase I/II/III large subunit: BIU88_07910; acetolactate synthase I/III small subunit: BIU88_07915.
(2) (S)-2-Acetolactate <=> 3-Hydroxy-3-methyl-2-oxobutanoic acid (R05071, EC 1.1.1.86). Catalysed by ketol-acid reductoisomerase: BIU88_07920.
(3) 3-Hydroxy-3-methyl-2-oxobutanoic acid <=> (R)-2,3-Dihydroxy-3-methylbutanoate. (R)-2,3-Dihydroxy-3-methylbutanoate + NADP+ <=> 3-Hydroxy-3-methyl-2-oxobutanoic acid + NADPH + H+ (R04440, EC 1.1.1.86). Catalysed by ketol-acid reductoisomerase: BIU88_07920.
  Alternative to steps 2-3: (S)-2-Acetolactate => (R)-2,3-Dihydroxy-3-methylbutanoate. (R)-2,3-Dihydroxy-3-methylbutanoate + NADP+ <=> (S)-2-Acetolactate + NADPH + H+ (R04439, EC 1.1.1.86). Catalysed by ketol-acid reductoisomerase: BIU88_07920.
(4) (R)-2,3-Dihydroxy-3-methylbutanoate => 3-Methyl-2-oxobutanoic acid. (R)-2,3-Dihydroxy-3-methylbutanoate <=> 3-Methyl-2-oxobutanoic acid + H2O (R04441, EC 4.2.1.9). Catalysed by dihydroxy-acid dehydratase: BIU88_07905.
(5) 3-Methyl-2-oxobutanoic acid => L-Valine. L-Valine + 2-Oxoglutarate <=> 3-Methyl-2-oxobutanoic acid + L-Glutamate (R01214, EC 2.6.1.42). Catalysed by branched-chain amino acid aminotransferase: BIU88_02670.
(6) New starting compound: 2-Oxobutanoate => (S)-2-Aceto-2-hydroxybutanoate. Pyruvate + 2-Oxobutanoate <=> (S)-2-Aceto-2-hydroxybutanoate + CO2 (R08648, EC 2.2.1.6). Catalysed by acetolactate synthase I/II/III large subunit: BIU88_07910; acetolactate synthase I/III small subunit: BIU88_07915.
(7) (S)-2-Aceto-2-hydroxybutanoate <=> (R)-3-Hydroxy-3-methyl-2-oxopentanoate (R05069, EC 1.1.1.86). Catalysed by ketol-acid reductoisomerase: BIU88_07920.
(8) (R)-3-Hydroxy-3-methyl-2-oxopentanoate <=> (R)-2,3-Dihydroxy-3-methylpentanoate. (R)-2,3-Dihydroxy-3-methylpentanoate + NADP+ <=> (R)-3-Hydroxy-3-methyl-2-oxopentanoate + NADPH + H+ (R05068, EC 1.1.1.86). Catalysed by ketol-acid reductoisomerase: BIU88_07920.
(9) (R)-2,3-Dihydroxy-3-methylpentanoate => (S)-3-Methyl-2-oxopentanoic acid. (R)-2,3-Dihydroxy-3-methylpentanoate <=> (S)-3-Methyl-2-oxopentanoic acid + H2O (R05070, EC 4.2.1.9). Catalysed by dihydroxy-acid dehydratase: BIU88_07905.
(10) (S)-3-Methyl-2-oxopentanoic acid => L-Isoleucine. L-Isoleucine + 2-Oxoglutarate <=> (S)-3-Methyl-2-oxopentanoic acid + L-Glutamate (R02199, EC 2.6.1.42). Catalysed by branched-chain amino acid aminotransferase: BIU88_02670.

[Leucine biosynthesis, 2-oxoisovalerate => 2-oxoisocaproate (module M00432, complete in this genome)]
(1) 3-Methyl-2-oxobutanoic acid + Acetyl-CoA => alpha-Isopropylmalate. alpha-Isopropylmalate + CoA <=> Acetyl-CoA + 3-Methyl-2-oxobutanoic acid + H2O (R01213, EC 2.3.3.13). Catalysed by 2-isopropylmalate synthase: BIU88_11745, BIU88_07940.
(2) alpha-Isopropylmalate <=> (2R,3S)-3-Isopropylmalate. alpha-Isopropylmalate <=> 2-Isopropylmaleate + H2O (R03968, EC 4.2.1.33). Catalysed by 3-isopropylmalate/(R)-2-methylmalate dehydratase large subunit: BIU88_07930; 3-isopropylmalate/(R)-2-methylmalate dehydratase small subunit: BIU88_07935. Then: (2R,3S)-3-Isopropylmalate <=> 2-Isopropylmaleate + H2O (R04001, EC 4.2.1.33). Catalysed by 3-isopropylmalate/(R)-2-methylmalate dehydratase large subunit: BIU88_07930; 3-isopropylmalate/(R)-2-methylmalate dehydratase small subunit: BIU88_07935.
(3) (2R,3S)-3-Isopropylmalate => 4-Methyl-2-oxopentanoate. (2R,3S)-3-Isopropylmalate + NAD+ <=> (2S)-2-Isopropyl-3-oxosuccinate + NADH + H+ (R04426, EC 1.1.1.85). Catalysed by 3-isopropylmalate dehydrogenase: BIU88_07925. Then: 4-Methyl-2-oxopentanoate + CO2 <=> (2S)-2-Isopropyl-3-oxosuccinate (R01652). Non-enzymatic.

[Isoleucine biosynthesis, pyruvate => 2-oxobutanoate (module M00535, partly present)]
(1) Pyruvate => (R)-2-Methylmalate. Reaction R07399. No gene is listed for this step.
(2) (R)-2-Methylmalate => 2-Methylmaleate. (R)-2-Methylmalate <=> 2-Methylmaleate + H2O (R03896, EC 4.2.1.35). Catalysed by 3-isopropylmalate/(R)-2-methylmalate dehydratase large subunit: BIU88_07930; 3-isopropylmalate/(R)-2-methylmalate dehydratase small subunit: BIU88_07935.
(3) 2-Methylmaleate => D-erythro-3-Methylmalate. 2-Methylmaleate + H2O <=> D-erythro-3-Methylmalate (R03898, EC 4.2.1.35). Catalysed by 3-isopropylmalate/(R)-2-methylmalate dehydratase large subunit: BIU88_07930; 3-isopropylmalate/(R)-2-methylmalate dehydratase small subunit: BIU88_07935.
(4) D-erythro-3-Methylmalate => 2-Oxobutanoate. 2-Oxobutanoate + CO2 + NADH + H+ <=> D-erythro-3-Methylmalate + NAD+ (R00994, EC 1.1.1.85). Catalysed by 3-isopropylmalate dehydrogenase: BIU88_07925.

[Further reactions]
  L-Leucine <=> 4-Methyl-2-oxopentanoate. L-Leucine + 2-Oxoglutarate <=> 4-Methyl-2-oxopentanoate + L-Glutamate (R01090, EC 2.6.1.42). Catalysed by branched-chain amino acid aminotransferase: BIU88_02670.

[Modules complete in this genome]
  Valine/isoleucine biosynthesis, pyruvate => valine / 2-oxobutanoate => isoleucine (M00019)
  Leucine biosynthesis, 2-oxoisovalerate => 2-oxoisocaproate (M00432)
